A KEGG organism pathway
Organism: Candidatus Desulforudis audaxviator (Prokaryotes > Bacteria > Clostridia > Desulforudis)
Derived from the reference map by orthology, which does not show that the pathway is active here.

## Reactions
* Propanoyl-CoA <=> Propionyladenylate. Propionyladenylate + CoA <=> AMP + Propanoyl-CoA (R00926, EC 6.2.1.1). Catalysed by acetyl-CoA synthetase: Daud_1572.
* Propionyladenylate <=> Propanoate. ATP + Propanoate <=> Diphosphate + Propionyladenylate (R01354, EC 6.2.1.1). Catalysed by acetyl-CoA synthetase: Daud_1572.
* Propanoate <=> Propanoyl-CoA. ATP + Propanoate + CoA <=> ADP + Orthophosphate + Propanoyl-CoA (R00920, EC 6.2.1.13). Catalysed by acetate---CoA ligase (ADP-forming): Daud_0895.
* Propanoyl-CoA => 2-Oxobutanoate. 2 Oxidized ferredoxin + 2-Oxobutanoate + CoA <=> 2 Reduced ferredoxin + Propanoyl-CoA + CO2 + 2 H+ (R01199, EC 1.2.7.1). Catalysed by pyruvate ferredoxin oxidoreductase alpha subunit: Daud_1962, Daud_1966; pyruvate ferredoxin oxidoreductase beta subunit: Daud_1961, Daud_1965; pyruvate ferredoxin oxidoreductase delta subunit: Daud_1963; pyruvate ferredoxin oxidoreductase gamma subunit: Daud_1964.
* Acetyl-CoA => Malonyl-CoA. ATP + Acetyl-CoA + HCO3- <=> ADP + Orthophosphate + Malonyl-CoA (R00742, EC 6.4.1.2). Catalysed by acetyl-CoA carboxylase, biotin carboxylase subunit: Daud_1016; acetyl-CoA carboxylase carboxyl transferase subunit alpha: Daud_1054; acetyl-CoA carboxylase carboxyl transferase subunit beta: Daud_1053.
* 2-Hydroxybutanoic acid <=> 2-Oxobutanoate. 2-Hydroxybutanoic acid + NAD+ <=> 2-Oxobutanoate + NADH + H+ (R01000, EC 1.1.1.27). Catalysed by L-lactate dehydrogenase: Daud_1522.

## Compounds on the reference map, across all species
Acetyl-CoA; Succinate; Thiamin diphosphate; Malonyl-CoA; Succinyl-CoA; beta-Alanine; Propanoyl-CoA; 2-Oxobutanoate; Glycerone phosphate; Propanoate; (S)-Lactate; 3-Oxopropanoate; (S)-Lactaldehyde; Propanal; Acrylic acid; Methylglyoxal; Propane-1,2-diol; (S)-Methylmalonyl-CoA; Propynoate; Lactoyl-CoA; Propenoyl-CoA; 3-Hydroxypropanoate; (R)-Methylmalonyl-CoA; Methylmalonate; 2-Methylcitrate; beta-Alanyl-CoA; Propanoyl phosphate; (Z)-But-2-ene-1,2,3-tricarboxylate; (2S,3R)-3-Hydroxybutane-1,2,3-tricarboxylate; Hydroxyacetone; 3-Hydroxypropionyl-CoA; Propane-1-ol; Propionyladenylate; 2-Hydroxybutanoic acid; 3-Oxopropionyl-CoA; (S)-Methylmalonate semialdehyde; Enzyme N6-(lipoyl)lysine; Enzyme N6-(dihydrolipoyl)lysine; 2-(alpha-Hydroxypropyl)thiamine diphosphate; Enzyme N6-(S-propyldihydrolipoyl)lysine; 2-Methyl-trans-aconitate

This pathway is Propanoate metabolism - Candidatus Desulforudis audaxviator.
KEGG pathway dau00640
Class: Metabolism > Carbohydrate metabolism

## Related pathways
* Glycolysis / Gluconeogenesis; Citrate cycle (TCA cycle); Glycine, serine and threonine metabolism; Cysteine and methionine metabolism; Valine, leucine and isoleucine degradation; beta-Alanine metabolism; Pyruvate metabolism; C5-Branched dibasic acid metabolism; Pantothenate and CoA biosynthesis
